Regulon: Oropetium_20150105_17005 targets
Species: Oropetium thomaeum
Database: PlantRegMap
Method: promoter scan with the factor's binding motif, no further support

Genes with the motif in their promoter (76):
Oropetium_20150105_00222, Oropetium_20150105_01554, Oropetium_20150105_01968, Oropetium_20150105_02214, Oropetium_20150105_02464, Oropetium_20150105_02718, Oropetium_20150105_02829, Oropetium_20150105_03918, Oropetium_20150105_03993, Oropetium_20150105_04069, Oropetium_20150105_04249, Oropetium_20150105_04310, Oropetium_20150105_05271, Oropetium_20150105_05411, Oropetium_20150105_06579, Oropetium_20150105_07147, Oropetium_20150105_07833, Oropetium_20150105_08096, Oropetium_20150105_08322, Oropetium_20150105_08732, Oropetium_20150105_08919, Oropetium_20150105_08937, Oropetium_20150105_09307, Oropetium_20150105_09696, Oropetium_20150105_09944,
Oropetium_20150105_10744, Oropetium_20150105_11186, Oropetium_20150105_11246, Oropetium_20150105_12764, Oropetium_20150105_12795, Oropetium_20150105_12854, Oropetium_20150105_13341, Oropetium_20150105_13489, Oropetium_20150105_13851, Oropetium_20150105_14285, Oropetium_20150105_14740, Oropetium_20150105_15025, Oropetium_20150105_15574, Oropetium_20150105_15719, Oropetium_20150105_15995, Oropetium_20150105_17486, Oropetium_20150105_17508, Oropetium_20150105_17762, Oropetium_20150105_18009, Oropetium_20150105_18274, Oropetium_20150105_18347, Oropetium_20150105_18366, Oropetium_20150105_18469, Oropetium_20150105_18563, Oropetium_20150105_18684,
Oropetium_20150105_18794, Oropetium_20150105_18954, Oropetium_20150105_19153, Oropetium_20150105_19742, Oropetium_20150105_20482, Oropetium_20150105_20922, Oropetium_20150105_21034, Oropetium_20150105_21852, Oropetium_20150105_22044, Oropetium_20150105_22327, Oropetium_20150105_22512, Oropetium_20150105_22723, Oropetium_20150105_23411, Oropetium_20150105_23657, Oropetium_20150105_24028, Oropetium_20150105_24106, Oropetium_20150105_24111, Oropetium_20150105_24122, Oropetium_20150105_24277, Oropetium_20150105_24767, Oropetium_20150105_25035, Oropetium_20150105_25040, Oropetium_20150105_26072, Oropetium_20150105_26370, Oropetium_20150105_27585,
Oropetium_20150105_28183
